Calvin cycle in Micromonas pusilla CCMP1545

Class: Carbohydrate biosynthesis. Proteins placed by automatic annotation (unreviewed entries).

Member: phosphoribulokinase (EC 2.7.1.19). Genes: MICPUCDRAFT_49540 (C1MQ62)
  D-ribulose 5-phosphate + ATP = D-ribulose 1,5-bisphosphate + ADP + H(+) [RHEA:19365]
